AGORA2 Vibrio harveyi 1DA3: Tetrahydrobiopterin metabolism
Organism: Vibrio harveyi 1DA3
4 reactions and 4 genes.

- GTP + Water -> 7,8-dihydroneopterin 3-triphosphate(4-) + Formate + proton in the cytosol. GTP Cyclohydrolase I (EC 3.5.4.16), encoded by Vibrio_harveyi_1DA3__.RAST.CDS.4734.
- 4a-hydroxytetrahydrobiopterin -> 6,7-dihydrobiopterin + Water in the cytosol. Tetrahydrobiopterin-4A-Carbinolamine Dehydratase, encoded by Vibrio_harveyi_1DA3__.RAST.CDS.778.
- 6,7-dihydrobiopterin + proton + Nicotinamide adenine dinucleotide - reduced -> Nicotinamide adenine dinucleotide + 5,6,7,8-tetrahydrobiopterin in the cytosol. 6, 7-Dihydropteridine Reductase (EC 1.5.1.34), encoded by Vibrio_harveyi_1DA3__.RAST.CDS.4337 or Vibrio_harveyi_1DA3__.RAST.CDS.4786.
- 6,7-dihydrobiopterin + proton + Nicotinamide adenine dinucleotide phosphate - reduced -> Nicotinamide adenine dinucleotide phosphate + 5,6,7,8-tetrahydrobiopterin in the cytosol. NADPH:6, 7-Dihydropteridine Oxidoreductase Ec:1.5.1.34, encoded by Vibrio_harveyi_1DA3__.RAST.CDS.4337 or Vibrio_harveyi_1DA3__.RAST.CDS.4786.